D-gluconate degradation in Laccaria bicolor S238N-H82

Class: Carbohydrate acid metabolism. Proteins placed by automatic annotation (unreviewed entries).

Member: gluconokinase (EC 2.7.1.12). Genes: LACBIDRAFT_314161 (B0D1Q6)
  D-gluconate + ATP = 6-phospho-D-gluconate + ADP + H(+) [RHEA:19433]
